A KEGG organism pathway
Organism: Halobacillus amylolyticus (Prokaryotes > Bacteria > Bacilli > Halobacillus)
Genes are placed on KEGG's reference pathway by orthology. The organism may not use every step.

[Reaction sequence 1]
Step 1: Acetyl-CoA + Oxaloacetate <=> Citrate. Citrate + CoA <=> Acetyl-CoA + H2O + Oxaloacetate (R00351, EC 2.3.3.1, 2.3.3.5). Catalysed by citrate synthase: mmgD (MUO15_04550); 2-methylcitrate synthase: citZ (MUO15_20760).
Step 2: Citrate <=> Isocitrate. Citrate <=> cis-Aconitate + H2O (R01325, EC 4.2.1.3). Catalysed by aconitate hydratase A / 2-methylisocitrate dehydratase: acnA (MUO15_03530). Then: Isocitrate <=> cis-Aconitate + H2O (R01900, EC 4.2.1.3). Catalysed by aconitate hydratase A / 2-methylisocitrate dehydratase: acnA. Alternatively: Citrate <=> Isocitrate (R01324, EC 4.2.1.3). Catalysed by aconitate hydratase A / 2-methylisocitrate dehydratase: acnA.
Step 3: Isocitrate => 2-Oxoglutarate. Isocitrate + NADP+ <=> Oxalosuccinate + NADPH + H+ (R01899, EC 1.1.1.42). Catalysed by isocitrate dehydrogenase: icd (MUO15_20765). Then: Oxalosuccinate <=> 2-Oxoglutarate + CO2 (R00268, EC 1.1.1.42). Catalysed by isocitrate dehydrogenase: icd. Alternatively: Isocitrate + NADP+ <=> 2-Oxoglutarate + CO2 + NADPH + H+ (R00267, EC 1.1.1.42). Catalysed by isocitrate dehydrogenase: icd.
Step 4: 2-Oxoglutarate + Enzyme N6-(lipoyl)lysine => [Dihydrolipoyllysine-residue succinyltransferase] S-succinyldihydrolipoyllysine. 2-Oxoglutarate + Thiamin diphosphate <=> 3-Carboxy-1-hydroxypropyl-ThPP + CO2 (R00621, EC 1.2.4.2). Catalysed by 2-oxoglutarate dehydrogenase E1 component: MUO15_07400. Then: 3-Carboxy-1-hydroxypropyl-ThPP + Enzyme N6-(lipoyl)lysine <=> [Dihydrolipoyllysine-residue succinyltransferase] S-succinyldihydrolipoyllysine + Thiamin diphosphate (R03316, EC 1.2.4.2). Catalysed by 2-oxoglutarate dehydrogenase E1 component: MUO15_07400. Alternatively: 2-Oxoglutarate + Enzyme N6-(lipoyl)lysine <=> [Dihydrolipoyllysine-residue succinyltransferase] S-succinyldihydrolipoyllysine + CO2 (R01700, EC 1.2.4.2). Catalysed by 2-oxoglutarate dehydrogenase E1 component: MUO15_07400.
Step 5: [Dihydrolipoyllysine-residue succinyltransferase] S-succinyldihydrolipoyllysine <=> Succinyl-CoA + Enzyme N6-(dihydrolipoyl)lysine. Succinyl-CoA + Enzyme N6-(dihydrolipoyl)lysine <=> CoA + [Dihydrolipoyllysine-residue succinyltransferase] S-succinyldihydrolipoyllysine (R02570, EC 2.3.1.61). Catalysed by 2-oxoglutarate dehydrogenase E2 component (dihydrolipoamide succinyltransferase): odhB (MUO15_07395).
Step 6: Enzyme N6-(dihydrolipoyl)lysine <=> Enzyme N6-(lipoyl)lysine. Enzyme N6-(dihydrolipoyl)lysine + NAD+ <=> Enzyme N6-(lipoyl)lysine + NADH + H+ (R07618, EC 1.8.1.4). Catalysed by dihydrolipoyl dehydrogenase: lpdA (MUO15_02225), lpdA (MUO15_05605), lpdA (MUO15_20870).
Step 7: Succinyl-CoA <=> Succinate. ATP + Succinate + CoA <=> ADP + Orthophosphate + Succinyl-CoA (R00405, EC 6.2.1.5). Catalysed by succinyl-CoA synthetase alpha subunit: sucD (MUO15_04260); succinyl-CoA synthetase beta subunit: sucC (MUO15_04265).
Step 8: Succinate <=> Fumarate. Quinone + Succinate <=> Hydroquinone + Fumarate (R02164, EC 1.3.5.1). Catalysed by succinate dehydrogenase flavoprotein subunit: sdhA (MUO15_00150); succinate dehydrogenase iron-sulfur subunit: sdhB (MUO15_00155); succinate dehydrogenase cytochrome b subunit: MUO15_00145.
Step 9: Fumarate <=> (S)-Malate. (S)-Malate <=> Fumarate + H2O (R01082, EC 4.2.1.2). Catalysed by fumarate hydratase, class II: fumC (MUO15_07015).
Step 10: (S)-Malate => Oxaloacetate. (S)-Malate + NAD+ <=> Oxaloacetate + NADH + H+ (R00342, EC 1.1.1.37). Catalysed by malate dehydrogenase: mdh (MUO15_20770). Alternatively: (S)-Malate + Quinone <=> Oxaloacetate + Hydroquinone (R00361, EC 1.1.5.4). Catalysed by malate dehydrogenase (quinone): MUO15_09170.

[Reaction sequence 2]
Step 1: Pyruvate + Thiamin diphosphate => 2-(alpha-Hydroxyethyl)thiamine diphosphate. Pyruvate + Thiamin diphosphate <=> 2-(alpha-Hydroxyethyl)thiamine diphosphate + CO2 (R00014, EC 1.2.4.1). Catalysed by pyruvate dehydrogenase E1 component subunit alpha: pdhA (MUO15_05620); pyruvate dehydrogenase E1 component subunit beta: MUO15_05615.
Step 2: 2-(alpha-Hydroxyethyl)thiamine diphosphate + Enzyme N6-(lipoyl)lysine <=> [Dihydrolipoyllysine-residue acetyltransferase] S-acetyldihydrolipoyllysine + Thiamin diphosphate (R03270, EC 1.2.4.1). Catalysed by pyruvate dehydrogenase E1 component subunit alpha: pdhA; pyruvate dehydrogenase E1 component subunit beta: MUO15_05615.
Step 3: [Dihydrolipoyllysine-residue acetyltransferase] S-acetyldihydrolipoyllysine <=> Acetyl-CoA + Enzyme N6-(dihydrolipoyl)lysine. Acetyl-CoA + Enzyme N6-(dihydrolipoyl)lysine <=> CoA + [Dihydrolipoyllysine-residue acetyltransferase] S-acetyldihydrolipoyllysine (R02569, EC 2.3.1.12). Catalysed by pyruvate dehydrogenase E2 component (dihydrolipoyllysine-residue acetyltransferase): MUO15_05610.
- Alternative to steps 1-3: Pyruvate => Acetyl-CoA. Pyruvate + CoA + NAD+ <=> Acetyl-CoA + CO2 + NADH + H+ (R00209, EC 1.2.1.104). Catalysed by pyruvate dehydrogenase E1 component subunit alpha: pdhA; pyruvate dehydrogenase E1 component subunit beta: MUO15_05615; dihydrolipoyl dehydrogenase: lpdA; pyruvate dehydrogenase E2 component (dihydrolipoyllysine-residue acetyltransferase): MUO15_05610.
Step 4: Enzyme N6-(dihydrolipoyl)lysine <=> Enzyme N6-(lipoyl)lysine. Reaction R07618 (lpdA), as in step 6 of reaction sequence 1.

[Further reactions]
- Pyruvate => Oxaloacetate. ATP + Pyruvate + HCO3- <=> ADP + Orthophosphate + Oxaloacetate (R00344, EC 6.4.1.1). Catalysed by pyruvate carboxylase: pyc (MUO15_05505).

This pathway is Citrate cycle (TCA cycle) - Halobacillus amylolyticus.
KEGG pathway hamy00020
Class: Metabolism > Carbohydrate metabolism

[Modules complete in this genome]
- Citrate cycle, first carbon oxidation, oxaloacetate => 2-oxoglutarate (M00010)
- Citrate cycle, second carbon oxidation, 2-oxoglutarate => oxaloacetate (M00011)
- Citrate cycle (TCA cycle, Krebs cycle) (M00009)
- Pyruvate oxidation, pyruvate => acetyl-CoA (M00307)
- Methylcitrate cycle (M00982)
